Organism: Panicum hallii
Source: MapMan bin assignment (PLAZA 5.0)

Genes assigned to this bin (1):
- Pahal.3G485100

MapMan bin: Cytoskeleton organisation > microtubular network > microtubule Tubulin heterodimer formation > gamma-Tubulin Ring Complex (gamma-TuRC) > component GCP5
Identifier: 20.1.2.1.5
Parent bin: Cytoskeleton organisation > microtubular network > microtubule Tubulin heterodimer formation > gamma-Tubulin Ring Complex (gamma-TuRC)
